Vesicle trafficking > post-Golgi trafficking > clathrin coated vesicle (CCV) machinery > CCV accessory factor activities
Eucalyptus grandis, MapMan bin assignment (PLAZA 5.0)

Identifier: 22.3.1.8
Parent bin: Vesicle trafficking > post-Golgi trafficking > clathrin coated vesicle (CCV) machinery
Child terms with annotated genes: Vesicle trafficking > post-Golgi trafficking > clathrin coated vesicle (CCV) machinery > CCV accessory factor activities > clathrin assembly protein (AP180) (1); Vesicle trafficking > post-Golgi trafficking > clathrin coated vesicle (CCV) machinery > CCV accessory factor activities > adaptor protein (ECA1/2) (4); Vesicle trafficking > post-Golgi trafficking > clathrin coated vesicle (CCV) machinery > CCV accessory factor activities > regulatory protein (MTV1) (2); Vesicle trafficking > post-Golgi trafficking > clathrin coated vesicle (CCV) machinery > CCV accessory factor activities > clathrin uncoating protein (AUL) (7); Vesicle trafficking > post-Golgi trafficking > clathrin coated vesicle (CCV) machinery > CCV accessory factor activities > clathrin assembly protein (PICALM9) (1)

Vesicle trafficking > post-Golgi trafficking > clathrin coated vesicle (CCV) machinery > CCV accessory factor activities > clathrin assembly protein (AP180) (1):
LOC104427146

Vesicle trafficking > post-Golgi trafficking > clathrin coated vesicle (CCV) machinery > CCV accessory factor activities > adaptor protein (ECA1/2) (4):
LOC104419934, LOC104433223, LOC104439614, LOC104452759

Vesicle trafficking > post-Golgi trafficking > clathrin coated vesicle (CCV) machinery > CCV accessory factor activities > regulatory protein (MTV1) (2):
- LOC104423086 (protein MODIFIED TRANSPORT TO THE VACUOLE 1)
- LOC104449904 (protein MODIFIED TRANSPORT TO THE VACUOLE 1)

Vesicle trafficking > post-Golgi trafficking > clathrin coated vesicle (CCV) machinery > CCV accessory factor activities > clathrin uncoating protein (AUL) (7):
LOC104444077, Eucgr.D00271, Eucgr.F01588, LOC104448736, LOC104414695, LOC104415995, LOC104418064

Vesicle trafficking > post-Golgi trafficking > clathrin coated vesicle (CCV) machinery > CCV accessory factor activities > clathrin assembly protein (PICALM9) (1):
- LOC104433008 (putative clathrin assembly protein At1g25240)
